Pathway: Methane metabolism - Fusobacterium ulcerans
KEGG pathway ful00680
Organism: Fusobacterium ulcerans (Prokaryotes > Bacteria > Fusobacteriota > Fusobacterium)
Genes are placed on KEGG's reference pathway by orthology. The organism may not use every step.
Class: Metabolism > Energy metabolism

Methane is metabolized principally by methanotrophs and methanogens in the global carbon cycle. Methanotrophs consume methane as the only source of carbon, while methanogens produce methane as a metabolic byproduct. Methylotrophs, which are microorganisms that can obtain energy for growth by oxidizing one-carbon compounds, such as methanol and methane, are situated between methanotrophs and methanogens. Methanogens can obtain energy for growth by converting a limited number of substrates to methane under anaerobic conditions. Three types of methanogenic pathways are known: CO2 to methane, methanol to methane, and acetate to methane. Methanogens use 2-mercaptoethanesulfonate (CoM; coenzyme M) as the terminal methyl carrier in methanogenesis and have four enzymes for CoM biosynthesis. Coenzyme B-Coenzyme M heterodisulfide reductase (Hdr), requiring for the final reaction steps of methanogenic pathway, is divided into two types: cytoplasmic HdrABC in most methanogens and membrane-bound HdrED in Methanosarcina species. In methanotrophs and methyltrophs methane is oxidized to form formaldehyde, which is at the diverging point for further oxidation to CO2 for energy source and assimilation for biosynthesis. There are three pathways that convert formaldehyde to C2 or C3 compounds: serine pathway, ribulose monophosphate pathway, and xylulose monophosphate pathway. The first two pathways are found in prokaryotes and the third is found in yeast. As a special case of methylotrophs, various amines can be used as carbon sources in trimethylamine metabolism.

Formaldehyde assimilation, ribulose monophosphate pathway (module M00345, partly present)
1) D-Ribulose 5-phosphate + Formaldehyde => D-arabino-Hex-3-ulose 6-phosphate. Reaction R05338. No gene is listed for this step.
2) D-arabino-Hex-3-ulose 6-phosphate => D-Fructose 6-phosphate. Reaction R05339. No gene is listed for this step.
3) D-Fructose 6-phosphate => D-Fructose 1,6-bisphosphate. ATP + D-Fructose 6-phosphate <=> ADP + D-Fructose 1,6-bisphosphate (R00756, EC 2.7.1.11). Catalysed by 6-phosphofructokinase 1: pfkA (C4N20_02745).
4) D-Fructose 1,6-bisphosphate <=> D-Glyceraldehyde 3-phosphate. D-Fructose 1,6-bisphosphate <=> Glycerone phosphate + D-Glyceraldehyde 3-phosphate (R01068, EC 4.1.2.13). Catalysed by fructose-bisphosphate aldolase, class II: C4N20_04200, fba (C4N20_00020), C4N20_05145.

Further reactions
* Glycine => L-Serine. 5,10-Methylenetetrahydrofolate + Glycine + H2O <=> Tetrahydrofolate + L-Serine (R00945, EC 2.1.2.1). Catalysed by glycine hydroxymethyltransferase: glyA (C4N20_10465).
* Hydroxypyruvate => D-Glycerate. D-Glycerate + NAD+ <=> Hydroxypyruvate + NADH + H+ (R01388, EC 1.1.1.29). Catalysed by glycerate dehydrogenase: C4N20_09855.
* 2-Phospho-D-glycerate <=> Phosphoenolpyruvate. 2-Phospho-D-glycerate <=> Phosphoenolpyruvate + H2O (R00658, EC 4.2.1.11). Catalysed by enolase 1/2/3: C4N20_05135.
* Coenzyme M 7-mercaptoheptanoylthreonine-phosphate heterodisulfide => Coenzyme B + Coenzyme M. Coenzyme B + Coenzyme M + 2 Oxidized ferredoxin <=> Coenzyme M 7-mercaptoheptanoylthreonine-phosphate heterodisulfide + 2 Reduced ferredoxin + 2 H+ (R11931, EC 1.8.7.3). Catalysed by heterodisulfide reductase subunit A2: C4N20_13325; heterodisulfide reductase subunit B2: C4N20_13315; heterodisulfide reductase subunit C2: C4N20_13320.
* Coenzyme M 7-mercaptoheptanoylthreonine-phosphate heterodisulfide => Coenzyme B + Coenzyme M. Coenzyme B + Coenzyme M + 2 Coenzyme F420 + 2 Reduced ferredoxin + 2 H+ <=> Coenzyme M 7-mercaptoheptanoylthreonine-phosphate heterodisulfide + 2 Reduced coenzyme F420 + 2 Oxidized ferredoxin (R11928, EC 1.8.98.4). Catalysed by heterodisulfide reductase subunit A2: C4N20_13325; heterodisulfide reductase subunit B2: C4N20_13315; heterodisulfide reductase subunit C2: C4N20_13320.
* Coenzyme M 7-mercaptoheptanoylthreonine-phosphate heterodisulfide => Coenzyme B + Coenzyme M. Coenzyme B + Coenzyme M + 2 Reduced ferredoxin + 2 H+ <=> Coenzyme M 7-mercaptoheptanoylthreonine-phosphate heterodisulfide + 2 Oxidized ferredoxin + 2 Hydrogen (R11943, EC 1.8.98.5). Catalysed by heterodisulfide reductase subunit A2: C4N20_13325; heterodisulfide reductase subunit B2: C4N20_13315; heterodisulfide reductase subunit C2: C4N20_13320; F420-non-reducing hydrogenase iron-sulfur subunit: C4N20_13330.
* Coenzyme M 7-mercaptoheptanoylthreonine-phosphate heterodisulfide => Coenzyme B + Coenzyme M. Coenzyme B + Coenzyme M + 2 Reduced ferredoxin + 2 CO2 + 2 H+ <=> Coenzyme M 7-mercaptoheptanoylthreonine-phosphate heterodisulfide + 2 Oxidized ferredoxin + 2 Formate (R11944, EC 1.8.98.6). Catalysed by formate dehydrogenase (coenzyme F420) beta subunit: C4N20_13335; heterodisulfide reductase subunit A2: C4N20_13325; heterodisulfide reductase subunit B2: C4N20_13315; heterodisulfide reductase subunit C2: C4N20_13320; F420-non-reducing hydrogenase iron-sulfur subunit: C4N20_13330.
* Acetate <=> Acetyl phosphate. ATP + Acetate <=> ADP + Acetyl phosphate (R00315, EC 2.7.2.1). Catalysed by acetate kinase: C4N20_11085.
* Acetyl phosphate <=> Acetyl-CoA. Acetyl-CoA + Orthophosphate <=> CoA + Acetyl phosphate (R00230, EC 2.3.1.8). Catalysed by phosphate acetyltransferase: pta (C4N20_11090).
* (2R)-O-Phospho-3-sulfolactate => (2R)-3-Sulfolactate. (2R)-O-Phospho-3-sulfolactate + H2O <=> (2R)-3-Sulfolactate + Orthophosphate (R05789, EC 3.1.3.71). Catalysed by 2-phosphosulfolactate phosphatase: C4N20_13920.
* D-Fructose 1,6-bisphosphate => D-Fructose 6-phosphate. D-Fructose 1,6-bisphosphate + H2O <=> D-Fructose 6-phosphate + Orthophosphate (R00762, EC 3.1.3.11). Catalysed by fructose-1,6-bisphosphatase II: glpX (C4N20_11325); fructose-1,6-bisphosphatase III: C4N20_09870.
* 3-Phospho-D-glycerate => 3-Phosphonooxypyruvate. 3-Phospho-D-glycerate + NAD+ <=> 3-Phosphonooxypyruvate + NADH + H+ (R01513, EC 1.1.1.95). Catalysed by D-3-phosphoglycerate dehydrogenase / 2-oxoglutarate reductase: C4N20_09665.
* CO2 <=> CO. CO + H2O + 2 Oxidized ferredoxin <=> CO2 + 2 Reduced ferredoxin + 2 H+ (R07157, EC 1.2.7.4). Catalysed by anaerobic carbon-monoxide dehydrogenase iron sulfur subunit: C4N20_08020.
* L-Serine => 5,10-Methylenetetrahydromethanopterin. L-Serine + 5,6,7,8-Tetrahydromethanopterin <=> 5,10-Methylenetetrahydromethanopterin + Glycine + H2O (R09099, EC 2.1.2.1). Catalysed by glycine hydroxymethyltransferase: glyA.
* 2-Phospho-D-glycerate <=> 3-Phospho-D-glycerate (R01518, EC 5.4.2.12). Catalysed by 2,3-bisphosphoglycerate-independent phosphoglycerate mutase: C4N20_08675; 2,3-bisphosphoglycerate-independent phosphoglycerate mutase: C4N20_08325.
* Formate => CO2. Formate + Coenzyme F420 <=> CO2 + Reduced coenzyme F420 (R10797, EC 1.17.98.3). Catalysed by formate dehydrogenase (coenzyme F420) beta subunit: C4N20_13335.
* Acetyl-CoA => Pyruvate. 2 Reduced ferredoxin + Acetyl-CoA + CO2 + 2 H+ <=> 2 Oxidized ferredoxin + Pyruvate + CoA (R01196, EC 1.2.7.1). Catalysed by pyruvate ferredoxin oxidoreductase alpha subunit: porA (C4N20_03940), porA (C4N20_13130), porA (C4N20_09940); pyruvate ferredoxin oxidoreductase beta subunit: C4N20_03935, C4N20_13135, C4N20_09935; pyruvate ferredoxin oxidoreductase delta subunit: C4N20_03945, C4N20_13125, C4N20_09945; pyruvate ferredoxin oxidoreductase gamma subunit: C4N20_09950, C4N20_03950, C4N20_13120.

Compounds on the reference map, across all species
CO2; Pyruvate; Acetyl-CoA; Acetate; Oxaloacetate; Glycine; Glyoxylate; Formate; L-Serine; Formaldehyde; Phosphoenolpyruvate; L-Tyrosine; D-Fructose 6-phosphate; Tetrahydrofolate; Glycerone phosphate; D-Glyceraldehyde 3-phosphate; Methanol; 5,10-Methylenetetrahydrofolate; (S)-Malate; Hydroxypyruvate; Glycerone; 3-Phospho-D-glycerate; D-Ribulose 5-phosphate; Methylamine; Acetyl phosphate; D-Xylulose 5-phosphate; CO; D-Glycerate; 2-Oxoadipate; D-Fructose 1,6-bisphosphate; Tyramine; Dimethylamine; Trimethylamine; Sulfoacetaldehyde; 2-Phospho-D-glycerate; Methanofuran; Coenzyme F420; Formylmethanofuran; O-Phospho-L-serine; S-Formylglutathione; N-Methyl-L-glutamate; Reduced coenzyme F420; Trimethylamine N-oxide; 5,6,7,8-Tetrahydromethanopterin; 5-Formyl-5,6,7,8-tetrahydromethanopterin; Methane; 3-Phosphonooxypyruvate; Coenzyme M; 2-(Methylthio)ethanesulfonate; 5,10-Methenyltetrahydromethanopterin; L-Malyl-CoA; 5,10-Methylenetetrahydromethanopterin; 5-Methyl-5,6,7,8-tetrahydromethanopterin; Coenzyme B; 5-Amino-6-(1-D-ribitylamino)uracil; Coenzyme M 7-mercaptoheptanoylthreonine-phosphate heterodisulfide; 3-Sulfopyruvate; D-arabino-Hex-3-ulose 6-phosphate; (2R)-O-Phospho-3-sulfolactate; (2R)-3-Sulfolactate; S-(Hydroxymethyl)glutathione; (R)-(Homo)2-citrate; 2-Oxopimelate; 2-Oxosuberate; 7-Oxoheptanoic acid; 7-Mercaptoheptanoic acid; 7-Mercaptoheptanoylthreonine; (-)-threo-Iso(homo)2-citrate; (R)-(Homo)3-citrate; (-)-threo-Iso(homo)3-citrate; 5-Methyl-H4SPT; Tetrahydrosarcinapterin; Coenzyme F420-3; Coenzyme F420-1; Coenzyme F420-0; 7,8-Didemethyl-8-hydroxy-5-deazariboflavin; (2S)-Lactyl-2-diphospho-5'-guanosine; (2S)-2-Phospholactate; cis-(Homo)2-aconitate; cis-(Homo)3-aconitate; gamma-Glutamyltyramine; (5-Formylfuran-3-yl)methyl phosphate; [5-(Aminomethyl)furan-3-yl]methyl phosphate; [5-(Aminomethyl)furan-3-yl]methyl diphosphate; (4-{4-[2-(gamma-L-Glutamylamino)ethyl]phenoxymethyl}furan-2-yl)methanamine; 5-Amino-5-(4-hydroxybenzyl)-6-(D-ribitylimino)-5,6-dihydrouracil; Dehydro coenzyme F420-0; Enolpyruvoyl-2-diphospho-5'-guanosine

Related pathways
* Glycolysis / Gluconeogenesis; Pentose phosphate pathway; Glycine, serine and threonine metabolism; Lysine biosynthesis; Glyoxylate and dicarboxylate metabolism; Other carbon fixation pathways; Riboflavin metabolism; Folate biosynthesis; Nitrogen metabolism; Sulfur metabolism
